Pathway: Glyoxylate and dicarboxylate metabolism - Lactococcus taiwanensis
KEGG pathway lti00630
Organism: Lactococcus taiwanensis (Prokaryotes > Bacteria > Bacilli > Lactococcus)
Genes are placed on KEGG's reference pathway by orthology. The organism may not use every step.
Class: Metabolism > Carbohydrate metabolism

Reactions:
  Acetyl-CoA => Acetoacetyl-CoA. 2 Acetyl-CoA <=> CoA + Acetoacetyl-CoA (R00238, EC 2.3.1.9). Catalysed by acetyl-CoA C-acetyltransferase: JW886_07120.
  Glycine => L-Serine. 5,10-Methylenetetrahydrofolate + Glycine + H2O <=> Tetrahydrofolate + L-Serine (R00945, EC 2.1.2.1). Catalysed by glycine hydroxymethyltransferase: JW886_03515.
  Glycine => Ammonia. Glycine + Tetrahydrofolate + NAD+ <=> 5,10-Methylenetetrahydrofolate + Ammonia + CO2 + NADH + H+ (R01221, EC 1.4.1.27). Catalysed by dihydrolipoyl dehydrogenase: lpdA (JW886_01235).
  L-Glutamate => L-Glutamine. ATP + L-Glutamate + Ammonia <=> ADP + Orthophosphate + L-Glutamine (R00253, EC 6.3.1.2). Catalysed by glutamine synthetase: glnA (JW886_00695).
  D-Glycerate => 2-Phospho-D-glycerate. D-Glycerate + ATP <=> 2-Phospho-D-glycerate + ADP (R08572, EC 2.7.1.165). Catalysed by glycerate 2-kinase: JW886_04615.
